Starch and sucrose metabolism - Auritidibacter sp. NML130574
KEGG pathway aul00500
Organism: Auritidibacter sp. NML130574 (Prokaryotes > Bacteria > Actinomycetota > Auritidibacter)
Genes are placed on KEGG's reference pathway by orthology. The organism may not use every step.
Class: Metabolism > Carbohydrate metabolism

## Trehalose biosynthesis, D-glucose-1P => trehalose (module M00565, partly present)
Step 1: D-Glucose 1-phosphate => ADP-glucose. ATP + D-Glucose 1-phosphate <=> Diphosphate + ADP-glucose (R00948, EC 2.7.7.27). Catalysed by glucose-1-phosphate adenylyltransferase: glgC (DCC27_003535).
Step 2: ADP-glucose => Amylose. Reaction R02421. No gene is listed for this step.
Step 3: Amylose <=> Starch (R02110, EC 2.4.1.18). Catalysed by 1,4-alpha-glucan branching enzyme: glgB (DCC27_007225).
Step 4: Starch => Maltodextrin. Reaction R11261. No gene is listed for this step.
Step 5: Maltodextrin <=> 1-alpha-D-[(1->4)-alpha-D-Glucosyl](n-1)-alpha-D-glucopyranoside (R01824, EC 5.4.99.15). Catalysed by (1->4)-alpha-D-glucan 1-alpha-D-glucosylmutase: treY (DCC27_007175).
Step 6: 1-alpha-D-[(1->4)-alpha-D-Glucosyl](n-1)-alpha-D-glucopyranoside => alpha,alpha-Trehalose. 1-alpha-D-[(1->4)-alpha-D-Glucosyl](n-1)-alpha-D-glucopyranoside + H2O <=> alpha,alpha-Trehalose + Maltodextrin (R11256, EC 3.2.1.141). Catalysed by maltooligosyltrehalose trehalohydrolase: treZ (DCC27_007170).

## Further reactions
- D-Glucose 1-phosphate => UDP-glucose. UTP + D-Glucose 1-phosphate <=> Diphosphate + UDP-glucose (R00289, EC 2.7.7.9). Catalysed by UTP--glucose-1-phosphate uridylyltransferase: DCC27_008615.
- Starch => D-Glucose 1-phosphate. Starch + Orthophosphate <=> Amylose + D-Glucose 1-phosphate (R02111, EC 2.4.1.1). Catalysed by 4-alpha-glucanotransferase: malQ (DCC27_003575); glycogen debranching enzyme: glgX (DCC27_007250).
- D-Glucose 6-phosphate <=> D-Fructose 6-phosphate (R00771, EC 5.3.1.9). Catalysed by glucose-6-phosphate isomerase: DCC27_003360.
- D-Glucose 1-phosphate + ADP-glucose => alpha-Maltose 1-phosphate. ADP-glucose + D-Glucose 1-phosphate <=> ADP + alpha-Maltose 1-phosphate (R11530, EC 2.4.1.342). Catalysed by alpha-maltose-1-phosphate synthase: glgA (DCC27_003540).
- alpha-Maltose 1-phosphate => Amylose. alpha-Maltose 1-phosphate + Amylose(n) <=> Orthophosphate + Amylose(n+2) (R09994, EC 2.4.99.16). Catalysed by starch synthase (maltosyl-transferring): DCC27_007230.
- Maltose => D-Glucose. Maltose + H2O <=> 2 D-Glucose (R00028, EC 3.2.1.20). Catalysed by alpha-glucosidase: DCC27_008355.
- Maltose => D-Glucose + Amylose. Amylose + n D-Glucose <=> n Maltose (R05196, EC 2.4.1.25). Catalysed by 4-alpha-glucanotransferase: malQ.
- Sucrose => D-Glucose + D-Fructose. Sucrose + H2O <=> D-Fructose + D-Glucose (R00801, EC 3.2.1.20). Catalysed by alpha-glucosidase: DCC27_008355.
- D-Fructose => D-Fructose 6-phosphate. ATP + D-Fructose <=> ADP + D-Fructose 6-phosphate (R00760, EC 2.7.1.4). Catalysed by fructokinase: DCC27_008960.
- Sucrose <=> D-Fructose + D-Glucose 1-phosphate. Sucrose + Orthophosphate <=> D-Fructose + D-Glucose 1-phosphate (R00803, EC 2.4.1.7). Catalysed by sucrose phosphorylase: DCC27_011045.

## Compounds on the reference map, across all species
UDP-glucose; D-Glucose; D-Fructose 6-phosphate; Sucrose; D-Glucose 6-phosphate; D-Fructose; D-Glucose 1-phosphate; Cellobiose; Maltose; Isomaltose; Starch; Dextran; GDP-glucose; ADP-glucose; CDP-glucose; beta-D-Glucose 1-phosphate; alpha,alpha'-Trehalose 6-phosphate; Amylose; Dextrin; Cellulose; beta-D-Glucoside; 1,3-beta-D-Glucan; Cyclomaltodextrin; alpha,alpha-Trehalose; alpha-D-Glucose 1,6-bisphosphate; Levanbiose; Cellodextrin; Maltodextrin; Sucrose 6'-phosphate; Maltose 6'-phosphate; (2,1-beta-D-Fructosyl)n; 6-Phospho-beta-D-glucosyl-(1,4)-D-glucose; 3-Ketosucrose; Levan; 1-alpha-D-[(1->4)-alpha-D-Glucosyl](n-1)-alpha-D-glucopyranoside; Sucrose 6-phosphate; alpha-Maltose 1-phosphate

## Related pathways
- Glycolysis / Gluconeogenesis; Amino sugar and nucleotide sugar metabolism
